CRISPR-Cas system in Staphylothermus hellenicus DSM 12710

Genome GCF_000092465.1 (Crenarchaeota); 8 of 46 orthologous groups present.

- Csm5, CRISPR-Cas system type III CSM-effector complex subunit Csm5, RAMP superfamily Cas7 group (COG1332): SHELL_RS02525 (WP_013142835.1, 395 aa)
- Csm3, CRISPR-Cas system type III CSM-effector complex subunit Csm3, RAMP superfamily Cas7 group (COG1337): SHELL_RS02535 (WP_245521882.1, 316 aa)
- Cas10, CRISPR/Cas system-associated protein Cas10, large subunit of type III CRISPR-Cas systems, contains HD superfamily nuclease domain (COG1353): SHELL_RS02520 (WP_052833602.1, 943 aa)
- Cas4, CRISPR/Cas system-associated exonuclease Cas4, RecB family (COG1468): SHELL_RS06180 (WP_013143566.1, 207 aa)
- Csx1, CRISPR/Cas system-associated protein Csx1, contains CARF domain (COG1517): SHELL_RS00830 (WP_013142505.1, 506 aa)
- Csm4, CRISPR-Cas system type III CSM-effector complex subunit Csm4, RAMP superfamily Cas5 group (COG1567): SHELL_RS02530 (WP_245521881.1, 355 aa)
- Csm6, CRISPR-Cas system-associated protein Csm6, contains CARF domain (COG4006): SHELL_RS00840 (WP_052833578.1, 277 aa)
- Cas6a, CRISPR/Cas system endoribonuclease Cas6, RAMP superfamily (COG5551): SHELL_RS02380 (WP_013142805.1, 299 aa)
Not found in this genome: Cas3 (COG1203), Cmr4 (COG1336), Cas2 (COG1343), Cmr1 (COG1367), Csm2 (COG1421), Cas1 (COG1518), Cas6 (COG1583), Cmr6 (COG1604), Cas5 (COG1688), Cmr3 (COG1769), Cas7 (COG1857), Cas3 (COG2254), Cmr5 (COG3337), Csa3 (COG3415), Cas9 (COG3513), Cas7 (COG3649), Cas4 (COG4343), Cas10d (COG5930), Cas12a (COG5931), Cas3f (COG5932), Cas5f (COG5933), Cas6e (COG5934), Cas6f (COG5935), Cas7f (COG5936), Cas8a4 (COG5937), Cas8b1 (COG5938), Cas8b2 (COG5939), Cas8b3 (COG5940), Cas8c (COG5941), Cas8e (COG5942), Cas8f (COG5943), Cas8g1 (COG5944), Csb1gr7 (COG5945), Csb5gr5 (COG5946), Csc1gr5 (COG5947), Csc2gr7 (COG5948), Cse2gr11 (COG5949), Csx10gr5 (COG5950)
